Fatty acid biosynthesis in unclassified Bacteroides (metagenomic species pangenome msp_0875)
Subsystem of Gut microbiome atlas model msp_0875, a genome-scale metabolic model of unclassified Bacteroides (metagenomic species pangenome msp_0875). It holds 45 reactions.
The model file names no subsystems; reactions are grouped by the subsystem or pathway that their identifiers have in BiGG, VMH, KEGG or MetaCyc, so a group may be only a fragment of its pathway.

1. Acetyl-CoA:carbon-dioxide ligase (ADP-forming) (rxn00533), EC 6.4.1.2
   ATP + Acetyl-CoA + H2CO3 <=> ADP + Phosphate + H+ + Malonyl-CoA  (cytosol)

2. malonyl-ACP:[acyl-carrier-protein] transferase (rxn05465), EC 2.3.1.0, 2.3.1.39, 2.3.1.85, 2.3.1.86
   Malonyl-CoA + ACP <=> CoA + Malonyl-acyl-carrierprotein-  (cytosol)

3. Octanoyl-[acyl-carrier protein]:malonyl-[acyl-carrier-protein] (rxn05343), EC 2.3.1.41, 2.3.1.85, 2.3.1.86, 2.3.1.179, 2.3.1.180
   H+ + Octanoyl-ACP + Malonyl-acyl-carrierprotein- => CO2 + 3-oxodecanoyl-acp + ACP  (cytosol)

4. (3R)-3-Hydroxydecanoyl-[acyl-carrier-protein]:NADP+ oxidoreductase (rxn05338), EC 1.1.1.100, 2.3.1.85, 2.3.1.86
   NADPH + H+ + 3-oxodecanoyl-acp => NADP + (R)-3-Hydroxydecanoyl-[acyl-carrier protein]  (cytosol)

5. (3R)-3-Hydroxybutanoyl-[acyl-carrier-protein] hydro-lyase (rxn05333), EC 2.3.1.85, 2.3.1.86, 4.2.1.58, 4.2.1.60, 4.2.1.61
   (R)-3-Hydroxydecanoyl-[acyl-carrier protein] <=> H2O + (2E)-Decenoyl-[acp]  (cytosol)

6. Decanoyl-[acyl-carrier protein]:malonyl-CoA (rxn05327), EC 1.3.1.9, 2.3.1.86
   NADH + H+ + (2E)-Decenoyl-[acp] => NAD + Decanoyl-ACP  (cytosol)

7. Decanoyl-[acyl-carrier protein]:malonyl-[acyl-carrier-protein] (rxn05348), EC 2.3.1.41, 2.3.1.85, 2.3.1.86, 2.3.1.179, 2.3.1.180
   H+ + Decanoyl-ACP + Malonyl-acyl-carrierprotein- => CO2 + 3-oxododecanoyl-acp + ACP  (cytosol)

8. (3R)-3-Hydroxydodecanoyl-[acyl-carrier-protein]:NADP+ oxidoreductase (rxn05340), EC 1.1.1.100, 2.3.1.85, 2.3.1.86
   NADPH + H+ + 3-oxododecanoyl-acp => NADP + D-3-Hydroxydodecanoyl-[acp]  (cytosol)

9. (3R)-3-Hydroxybutanoyl-[acyl-carrier-protein] hydro-lyase (rxn05331), EC 2.3.1.85, 2.3.1.86, 4.2.1.58, 4.2.1.60, 4.2.1.61
   D-3-Hydroxydodecanoyl-[acp] <=> H2O + (2E)-Dodecenoyl-[acp]  (cytosol)

10. Dodecanoyl-[acyl-carrier protein]:malonyl-CoA (rxn05324), EC 1.3.1.9, 2.3.1.86
   NADH + H+ + (2E)-Dodecenoyl-[acp] => NAD + Dodecanoyl-ACP  (cytosol)

11. dodecanoyl-[acyl-carrier-protein]:malonyl-[acyl-carrier-protein] (rxn05345), EC 2.3.1.41, 2.3.1.85, 2.3.1.86, 2.3.1.179, 2.3.1.180
   H+ + Dodecanoyl-ACP + Malonyl-acyl-carrierprotein- => CO2 + 3-oxotetradecanoyl-acp + ACP  (cytosol)

12. (3R)-3-Hydroxytetradecanoyl-[acyl-carrier-protein]:NADP+ (rxn05342), EC 1.1.1.100, 2.3.1.85, 2.3.1.86
   NADPH + H+ + 3-oxotetradecanoyl-acp => NADP + HMA  (cytosol)

13. (3R)-3-Hydroxypalmitoyl-[acyl-carrier-protein] hydro-lyase (rxn05335), EC 2.3.1.85, 2.3.1.86, 4.2.1.61
   HMA <=> H2O + (2E)-Tetradecenoyl-[acp]  (cytosol)

14. Tetradecanoyl-[acyl-carrier protein]:malonyl-CoA (rxn05323), EC 1.3.1.9, 2.3.1.86
   NADH + H+ + (2E)-Tetradecenoyl-[acp] => NAD + Myristoyl-ACP  (cytosol)

15. Tetradecanoyl-[acyl-carrier protein]:malonyl-[acyl-carrier-protein] (rxn05344), EC 2.3.1.41, 2.3.1.85, 2.3.1.86, 2.3.1.179, 2.3.1.180
   H+ + Myristoyl-ACP + Malonyl-acyl-carrierprotein- => CO2 + 3-oxohexadecanoyl-acp + ACP  (cytosol)

16. (3R)-3-Hydroxypalmitoyl-[acyl-carrier-protein]:NADP+ oxidoreductase (rxn05336), EC 1.1.1.100, 2.3.1.85, 2.3.1.86
   NADPH + H+ + 3-oxohexadecanoyl-acp => NADP + R-3-hydroxypalmitoyl-acyl-carrierprotein-  (cytosol)

17. (3R)-3-Hydroxypalmitoyl-[acyl-carrier-protein] hydro-lyase (rxn05332), EC 2.3.1.85, 2.3.1.86, 4.2.1.61
   R-3-hydroxypalmitoyl-acyl-carrierprotein- <=> H2O + (2E)-Hexadecenoyl-[acp]  (cytosol)

18. Hexadecanoyl-[acyl-carrier protein]:malonyl-CoA (rxn05328), EC 1.3.1.9, 2.3.1.86
   NADH + H+ + (2E)-Hexadecenoyl-[acp] => NAD + hexadecanoyl-acp  (cytosol)

19. Hexadecanoyl-[acyl-carrier protein:malonyl-CoA (rxn05354), EC 1.3.1.10, 2.3.1.85
   NADPH + H+ + (2E)-Hexadecenoyl-[acp] => NADP + hexadecanoyl-acp  (cytosol)

20. Tetradecanoyl-[acyl-carrier protein]:malonyl-CoA (rxn05351), EC 1.3.1.10, 2.3.1.85
   NADPH + H+ + (2E)-Tetradecenoyl-[acp] => NADP + Myristoyl-ACP  (cytosol)

21. Dodecanoyl-[acyl-carrier-protein] hydrolase (rxn06556), EC 3.1.2.21, 3.1.2.14
   H2O + Dodecanoyl-ACP => H+ + ddca + ACP  (cytosol)

22. Dodecanoyl-[acyl-carrier protein]: malonyl-CoA (rxn05355), EC 1.3.1.10, 2.3.1.85
   NADPH + H+ + (2E)-Dodecenoyl-[acp] => NADP + Dodecanoyl-ACP  (cytosol)

23. fatty-acyl-ACP hydrolase (rxn08433), EC 3.1.2.14, 3.1.2.-
   H2O + Decanoyl-ACP => H+ + Decanoate + ACP  (cytosol)

24. Decanoyl-[acyl-carrier protein]:malonyl-CoA (rxn05356), EC 1.3.1.10, 2.3.1.85
   NADPH + H+ + (2E)-Decenoyl-[acp] => NADP + Decanoyl-ACP  (cytosol)

25. butyryl-[acyl-carrier protein]:malonyl-[acyl-carrier-protein] (rxn05346), EC 2.3.1.41, 2.3.1.85, 2.3.1.86, 2.3.1.179, 2.3.1.180
   H+ + Butyryl-ACP + Malonyl-acyl-carrierprotein- => CO2 + 3-Oxohexanoyl-[acp] + ACP  (cytosol)

26. (3R)-3-Hydroxyhexanoyl-[acyl-carrier-protein]:NADP+ oxidoreductase (rxn05337), EC 1.1.1.100, 2.3.1.85, 2.3.1.86
   NADPH + H+ + 3-Oxohexanoyl-[acp] => NADP + D-3-Hydroxyhexanoyl-[acp]  (cytosol)

27. (3R)-3-Hydroxybutanoyl-[acyl-carrier-protein] hydro-lyase (rxn05330), EC 2.3.1.85, 2.3.1.86, 4.2.1.58
   D-3-Hydroxyhexanoyl-[acp] <=> H2O + (2E)-Hexenoyl-[acp]  (cytosol)

28. Hexanoyl-[acyl-carrier protein]:malonyl-CoA (rxn05326), EC 1.3.1.9, 2.3.1.86
   NADH + H+ + (2E)-Hexenoyl-[acp] => NAD + Hexanoyl-ACP  (cytosol)

29. hexanoyl-[acyl-carrier protein]:malonyl-[acyl-carrier-protein] (rxn05350), EC 2.3.1.41, 2.3.1.85, 2.3.1.86, 2.3.1.179, 2.3.1.180
   H+ + Hexanoyl-ACP + Malonyl-acyl-carrierprotein- => CO2 + 3-oxooctanoyl-acp + ACP  (cytosol)

30. (3R)-3-Hydroxyoctanoyl-[acyl-carrier-protein]:NADP+ oxidoreductase (rxn05341), EC 1.1.1.100, 2.3.1.85, 2.3.1.86
   NADPH + H+ + 3-oxooctanoyl-acp => NADP + (R)-3-Hydroxyoctanoyl-[acyl-carrier protein]  (cytosol)

31. (3R)-3-Hydroxybutanoyl-[acyl-carrier-protein] hydro-lyase (rxn05334), EC 2.3.1.85, 2.3.1.86, 4.2.1.58, 4.2.1.59, 4.2.1.61
   (R)-3-Hydroxyoctanoyl-[acyl-carrier protein] <=> H2O + (2E)-Octenoyl-[acp]  (cytosol)

32. Octanoyl-[acyl-carrier protein]:malonyl-CoA (rxn05325), EC 1.3.1.9, 2.3.1.86
   NADH + H+ + (2E)-Octenoyl-[acp] => NAD + Octanoyl-ACP  (cytosol)

33. fatty-acyl-ACP hydrolase (rxn08438), EC 3.1.2.14, 3.1.2.-
   H2O + Octanoyl-ACP => H+ + octanoate + ACP  (cytosol)

34. Octanoyl-[acyl-carrier protein]:malonyl-CoA (rxn05352), EC 1.3.1.10, 2.3.1.85
   NADPH + H+ + (2E)-Octenoyl-[acp] => NADP + Octanoyl-ACP  (cytosol)

35. Hexanoyl-[acyl-carrier protein]:oxoacyl- and enoyl-reducing and (rxn05357), EC 1.3.1.10, 2.3.1.85
   NADPH + H+ + (2E)-Hexenoyl-[acp] => NADP + Hexanoyl-ACP  (cytosol)

36. Acyl-[acyl-carrier-protein]:malonyl-[acyl-carrier-protein] (rxn05347), EC 2.3.1.41, 2.3.1.85, 2.3.1.86, 2.3.1.179, 2.3.1.180
   H+ + Malonyl-acyl-carrierprotein- + Acetyl-ACP => CO2 + Acetoacetyl-ACP + ACP  (cytosol)

37. (3R)-3-Hydroxybutanoyl-[acyl-carrier protein]:NADP+ oxidoreductase (rxn05339), EC 1.1.1.100, 2.3.1.85, 2.3.1.86
   NADP + (R)-3-Hydroxybutanoyl-[acyl-carrier protein] <=> NADPH + H+ + Acetoacetyl-ACP  (cytosol)

38. Palmitate:CoA ligase (AMP-forming) (rxn00947), EC 6.2.1.3
   ATP + CoA + H+ + Palmitate => PPi + AMP + Palmitoyl-CoA  (cytosol)

39. (3R)-3-Hydroxybutanoyl-[acyl-carrier-protein] hydro-lyase (rxn05329), EC 4.2.1.58
   (R)-3-Hydroxybutanoyl-[acyl-carrier protein] <=> H2O + But-2-enoyl-[acyl-carrier protein]  (cytosol)

40. Butyryl-[acyl-carrier protein]:malonyl-CoA (rxn05322), EC 1.3.1.9, 2.3.1.86
   NADH + H+ + But-2-enoyl-[acyl-carrier protein] => NAD + Butyryl-ACP  (cytosol)

41. Butyryl-[acyl-carrier protein]:malonyl-CoA (rxn05353), EC 1.3.1.10
   NADPH + H+ + But-2-enoyl-[acyl-carrier protein] => NADP + Butyryl-ACP  (cytosol)

42. Oleoyl-[acyl-carrier-protein] hydrolase (rxn06251), EC 3.1.2.14
   H2O + Octadecenoyl-ACP => H+ + Oleate + ACP  (cytosol)

43. 3oxoacyl-acp reductase (c18:0) (rxn07577), EC 1.1.1.100
   NADPH + H+ + 3-Oxostearoyl-[acp] => NADP + 3-Hydroxystearoyl-[acp]  (cytosol)

44. rxn07579, EC 1.3.1.-
   NADH + H+ + (2E)-Octadecenoyl-[acp] => NAD + Stearoyl-[acyl-carrier protein]  (cytosol)

45. fatty-acyl-ACP hydrolase (rxn09456), EC 3.1.2.14
   H2O + Octadecanoyl-ACP => H+ + ocdca + ACP  (cytosol)